Xylan degradation in Nonomuraea mesophila

Class: Glycan degradation. Proteins placed by automatic annotation (unreviewed entries).

Other members. Genes: E1295_46830 (A0A4R5E2L1)
